# Oxidative phosphorylation - Capnocytophaga ochracea
KEGG pathway coc00190
Organism: Capnocytophaga ochracea (Prokaryotes > Bacteria > Bacteroidota > Capnocytophaga)
Projected from a reference pathway through KEGG orthologs, so not all of it need apply to this organism.
Only part of this genome's gene assignments is listed here.
Class: Metabolism > Energy metabolism

## Reactions
Succinate + Quinone => Fumarate + Hydroquinone. Quinone + Succinate <=> Hydroquinone + Fumarate (R02164, EC 1.3.5.1). Catalysed by succinate dehydrogenase flavoprotein subunit: Coch_0241; succinate dehydrogenase iron-sulfur subunit: Coch_0240; succinate dehydrogenase cytochrome b subunit: Coch_0242.

## Other genes on the map
Coch_1463: cytochrome bd ubiquinol oxidase subunit I [K00425; EC 7.1.1.7]
Coch_1464: cytochrome bd ubiquinol oxidase subunit II [K00426; EC 7.1.1.7]
Coch_2038: polyphosphate kinase [K00937; EC 2.7.4.1]
Coch_1718: F-type H+-transporting ATPase subunit a [K02108]
Coch_1716: F-type H+-transporting ATPase subunit b [K02109]
Coch_1717: F-type H+-transporting ATPase subunit c [K02110]
Coch_1712: F-type H+/Na+-transporting ATPase subunit alpha [K02111; EC 7.1.2.2, 7.2.2.1]
Coch_0912: F-type H+/Na+-transporting ATPase subunit beta [K02112; EC 7.1.2.2, 7.2.2.1]
Coch_1715: F-type H+-transporting ATPase subunit delta [K02113]
Coch_0911: F-type H+-transporting ATPase subunit epsilon [K02114]
Coch_1710: F-type H+-transporting ATPase subunit gamma [K02115]
Coch_1804: NADH:quinone reductase (non-electrogenic) [K03885; EC 1.6.5.9]

## Modules complete in this genome
F-type ATPase, prokaryotes and chloroplasts (M00157)
